L-alanine degradation via dehydrogenase pathway in Melghirimyces profundicolus

Class: Amino-acid degradation. Proteins placed by automatic annotation (unreviewed entries).

Sub-pathway: NH(3) and pyruvate from L-alanine
Step 1 of 1: alanine dehydrogenase (EC 1.4.1.1). Genes: C8P63_13531 (A0A2T6B4D8), C8P63_104204 (A0A2T6C4Z4)
  L-alanine + NAD(+) + H2O = pyruvate + NH4(+) + NADH + H(+) [RHEA:18405]

Not placed at a step:
Member: proton-translocating NAD(P)(+) transhydrogenase (EC 7.1.1.1). Genes: C8P63_113103 (A0A2T6BSV1)
  NAD(+) + NADPH + H(+)(in) = NADH + NADP(+) + H(+)(out) [RHEA:47992]
